Urea cycle in Halobacillus litoralis

Class: Nitrogen metabolism. Proteins placed by automatic annotation (unreviewed entries).

Sub-pathway: L-ornithine and urea from L-arginine
Step 1 of 1: arginase (EC 3.5.3.1). Genes: rocF (HLI_10595, A0A410MD09), rocF (GLV98_17935, A0A845E6F9)
  L-arginine + H2O = urea + L-ornithine [RHEA:20569]
